L-phenylalanine biosynthesis in Nocardia terpenica

Class: Amino-acid biosynthesis. Proteins placed by automatic annotation (unreviewed entries).

Sub-pathway: phenylpyruvate from prephenate
Step 1 of 1: prephenate dehydratase (EC 4.2.1.51). Genes: pheA (AWN90_10065, A0A164H6R4)
  prephenate + H(+) = 3-phenylpyruvate + CO2 + H2O [RHEA:21648]
